L-arginine degradation via AST pathway in Pandoraea anhela

Class: Amino-acid degradation. Proteins placed by automatic annotation (unreviewed entries).

Sub-pathway: L-glutamate and succinate from L-arginine
Step 2 of 5: N-succinylarginine dihydrolase (EC 3.5.3.23). Genes: astB (PAN31108_00238, A0A5E4RLB6)
  N(2)-succinyl-L-arginine + 2 H2O + 2 H(+) = N(2)-succinyl-L-ornithine + 2 NH4(+) + CO2 [RHEA:19533]
Step 4 of 5: succinylglutamate-semialdehyde dehydrogenase (EC 1.2.1.71). Genes: astD (PAN31108_00239, A0A5E4RJU3)
  N-succinyl-L-glutamate 5-semialdehyde + NAD(+) + H2O = N-succinyl-L-glutamate + NADH + 2 H(+) [RHEA:10812]
Step 5 of 5: succinylglutamate desuccinylase (EC 3.5.1.96). Genes: astE (PAN31108_00240, A0A5E4RJW1)
  N-succinyl-L-glutamate + H2O = L-glutamate + succinate [RHEA:15169]
